Methionine biosynthesis in Rubripirellula lacrimiformis K22.7

Genome GCF_007741535.1 (Planctomycetota); 7 of 10 orthologous groups present.

- ThrA, Homoserine dehydrogenase (COG0460; EC 1.1.1.3): K227x_RS20230 (WP_145172363.1, 435 aa)
  (1) L-homoserine + NAD(+) = L-aspartate 4-semialdehyde + NADH + H(+). (2) L-homoserine + NADP(+) = L-aspartate 4-semialdehyde + NADPH + H(+)
- MetC, Cystathionine gamma-synthase (COG0626; EC 2.5.1.48): K227x_RS22140 (WP_145172998.1, 384 aa), K227x_RS22145 (WP_246146038.1, 436 aa)
  O-succinyl-L-homoserine + L-cysteine = L,L-cystathionine + succinate + H(+)
- MET2, Homoserine O-acetyltransferase (COG2021; EC 2.3.1.31): K227x_RS12835 (WP_145169975.1, 598 aa)
  L-homoserine + acetyl-CoA = O-acetyl-L-homoserine + CoA
- MET17, O-acetylhomoserine sulfhydrylase (COG2873; EC 2.5.1.49): K227x_RS12830 (WP_145169973.1, 435 aa)
  O-acetyl-L-homoserine + methanethiol = L-methionine + acetate + H(+)
- MetH1, Methionine synthase I (cobalamin-dependent), methyltransferase domain (COG0646; EC 2.1.1.13): K227x_RS05025 (WP_145168470.1, 1233 aa)
  (6S)-5-methyl-5,6,7,8-tetrahydrofolate + L-homocysteine = (6S)-5,6,7,8-tetrahydrofolate + L-methionine
- MetH2, Methionine synthase I, cobalamin-binding domain (COG1410; EC 2.1.1.13): K227x_RS05025 (WP_145168470.1, 1233 aa)
  (6S)-5-methyl-5,6,7,8-tetrahydrofolate + L-homocysteine = (6S)-5,6,7,8-tetrahydrofolate + L-methionine
- MetK, S-adenosylmethionine synthetase (COG0192; EC 2.5.1.6): K227x_RS00120 (WP_145167379.1, 393 aa)
  L-methionine + ATP + H2O = S-adenosyl-L-methionine + phosphate + diphosphate
Not found in this genome: MetA (COG1897), MetE (COG0620), MetK2 (COG1812)
